# glysoja_024015 targets

Organism: Glycine soja
Source: PlantRegMap
Method: promoter scan with the factor's binding motif, no further support

Genes with the motif in their promoter (585):
glysoja_000023, glysoja_000297, glysoja_000532, glysoja_000542, glysoja_000586, glysoja_000640, glysoja_000886, glysoja_000916, glysoja_000918, glysoja_001009, glysoja_001094, glysoja_001113, glysoja_001248, glysoja_001305, glysoja_001491, glysoja_001531, glysoja_001555, glysoja_001656, glysoja_001670, glysoja_001699, glysoja_001766, glysoja_001779, glysoja_001829, glysoja_001887, glysoja_001899,
glysoja_001924, glysoja_001934, glysoja_001958, glysoja_002055, glysoja_002056, glysoja_002227, glysoja_002340, glysoja_002482, glysoja_002535, glysoja_002606, glysoja_002664, glysoja_002708, glysoja_002756, glysoja_002759, glysoja_002889, glysoja_003169, glysoja_003185, glysoja_003274, glysoja_003388, glysoja_003442, glysoja_003499, glysoja_003649, glysoja_003754, glysoja_003831, glysoja_004093,
glysoja_004214, glysoja_004251, glysoja_004291, glysoja_004337, glysoja_004530, glysoja_004543, glysoja_004752, glysoja_004807, glysoja_004816, glysoja_005031, glysoja_005067, glysoja_005073, glysoja_005077, glysoja_005119, glysoja_005120, glysoja_005139, glysoja_005261, glysoja_005298, glysoja_005379, glysoja_005462, glysoja_005487, glysoja_005958, glysoja_006062, glysoja_006066, glysoja_006143,
glysoja_006160, glysoja_006170, glysoja_006196, glysoja_006391, glysoja_006458, glysoja_006601, glysoja_006650, glysoja_006867, glysoja_006943, glysoja_007038, glysoja_007243, glysoja_007360, glysoja_007447, glysoja_007469, glysoja_007563, glysoja_007571, glysoja_007863, glysoja_007928, glysoja_008103, glysoja_008282, glysoja_008347, glysoja_008753, glysoja_008775, glysoja_008890, glysoja_009103,
glysoja_009151, glysoja_009152, glysoja_009282, glysoja_009321, glysoja_009500, glysoja_009744, glysoja_009796, glysoja_009817, glysoja_009842, glysoja_009848, glysoja_009882, glysoja_009955, glysoja_010075, glysoja_010130, glysoja_010176, glysoja_010418, glysoja_010479, glysoja_010576, glysoja_011108, glysoja_011160, glysoja_011191, glysoja_011197, glysoja_011240, glysoja_011247, glysoja_011335,
glysoja_011346, glysoja_011395, glysoja_011535, glysoja_011584, glysoja_011620, glysoja_011678, glysoja_011706, glysoja_011720, glysoja_011755, glysoja_011930, glysoja_011933, glysoja_011959, glysoja_012016, glysoja_012078, glysoja_012246, glysoja_012252, glysoja_012376, glysoja_012568, glysoja_012654, glysoja_012761, glysoja_012861, glysoja_012896, glysoja_013015, glysoja_013185, glysoja_013248,
glysoja_013335, glysoja_013369, glysoja_013398, glysoja_013616, glysoja_013675, glysoja_013694, glysoja_013764, glysoja_013968, glysoja_014239, glysoja_014488, glysoja_014524, glysoja_014536, glysoja_014656, glysoja_014685, glysoja_014687, glysoja_014724, glysoja_014775, glysoja_014853, glysoja_014854, glysoja_014960, glysoja_014977, glysoja_015095, glysoja_015097, glysoja_015210, glysoja_015244,
glysoja_015276, glysoja_015280, glysoja_015411, glysoja_015439, glysoja_015529, glysoja_015629, glysoja_015660, glysoja_015754, glysoja_015976, glysoja_016012, glysoja_016043, glysoja_016179, glysoja_016206, glysoja_016214, glysoja_016482, glysoja_016506, glysoja_016680, glysoja_016681, glysoja_016694, glysoja_016750, glysoja_016863, glysoja_016888, glysoja_016901, glysoja_017057, glysoja_017122,
glysoja_017125, glysoja_017165, glysoja_017189, glysoja_017294, glysoja_017310, glysoja_017443, glysoja_017598, glysoja_017745, glysoja_017771, glysoja_017790, glysoja_017833, glysoja_017841, glysoja_017979, glysoja_017990, glysoja_018029, glysoja_018103, glysoja_018261, glysoja_018349, glysoja_018396, glysoja_018411, glysoja_018504, glysoja_018588, glysoja_018657, glysoja_018749, glysoja_018764,
glysoja_018855, glysoja_018860, glysoja_018938, glysoja_019241, glysoja_019363, glysoja_019390, glysoja_019773, glysoja_019786, glysoja_020046, glysoja_020078, glysoja_020180, glysoja_020260, glysoja_020288, glysoja_020319, glysoja_020387, glysoja_020457, glysoja_020514, glysoja_020643, glysoja_020805, glysoja_020842, glysoja_020962, glysoja_021126, glysoja_021285, glysoja_021559, glysoja_021610,
glysoja_021708, glysoja_021731, glysoja_021761, glysoja_021783, glysoja_021798, glysoja_021931, glysoja_022066, glysoja_022156, glysoja_022249, glysoja_022370, glysoja_022460, glysoja_022507, glysoja_022543, glysoja_022602, glysoja_022604, glysoja_022937, glysoja_022961, glysoja_023113, glysoja_023125, glysoja_023306, glysoja_023323, glysoja_023450, glysoja_023576, glysoja_023837, glysoja_023970,
glysoja_023972, glysoja_024120, glysoja_024128, glysoja_024211, glysoja_024272, glysoja_024288, glysoja_024334, glysoja_024346, glysoja_024529, glysoja_024608, glysoja_024636, glysoja_024834, glysoja_024914, glysoja_025071, glysoja_025199, glysoja_025219, glysoja_025306, glysoja_025321, glysoja_025630, glysoja_025818, glysoja_025946, glysoja_025986, glysoja_026068, glysoja_026143, glysoja_026190,
glysoja_026236, glysoja_026466, glysoja_026473, glysoja_026542, glysoja_026643, glysoja_026796, glysoja_026824, glysoja_026859, glysoja_026881, glysoja_026885, glysoja_027023, glysoja_027066, glysoja_027081, glysoja_027104, glysoja_027167, glysoja_027190, glysoja_027221, glysoja_027238, glysoja_027316, glysoja_027317, glysoja_027330, glysoja_027405, glysoja_027449, glysoja_027617, glysoja_027898,
glysoja_027975, glysoja_028117, glysoja_028607, glysoja_028609, glysoja_028619, glysoja_028830, glysoja_029069, glysoja_029070, glysoja_029094, glysoja_029178, glysoja_029183, glysoja_029199, glysoja_029200, glysoja_029215, glysoja_029462, glysoja_029529, glysoja_029603, glysoja_029687, glysoja_029729, glysoja_029937, glysoja_029966, glysoja_030052, glysoja_030181, glysoja_030254, glysoja_030292,
glysoja_030569, glysoja_031008, glysoja_031009, glysoja_031351, glysoja_031400, glysoja_031513, glysoja_031622, glysoja_031784, glysoja_031826, glysoja_031881, glysoja_031887, glysoja_031893, glysoja_031981, glysoja_032004, glysoja_032218, glysoja_032344, glysoja_032381, glysoja_032408, glysoja_032570, glysoja_032587, glysoja_032612, glysoja_032645, glysoja_032820, glysoja_032843, glysoja_033109,
glysoja_033264, glysoja_033497, glysoja_033644, glysoja_033676, glysoja_033902, glysoja_034065, glysoja_034223, glysoja_034312, glysoja_034376, glysoja_034386, glysoja_034406, glysoja_034480, glysoja_034513, glysoja_034565, glysoja_034693, glysoja_034763, glysoja_034794, glysoja_034824, glysoja_034842, glysoja_034876, glysoja_034934, glysoja_034979, glysoja_034995, glysoja_035150, glysoja_035185,
glysoja_035192, glysoja_035218, glysoja_035229, glysoja_035530, glysoja_035570, glysoja_035799, glysoja_035869, glysoja_035915, glysoja_035923, glysoja_036273, glysoja_036352, glysoja_036513, glysoja_036599, glysoja_036676, glysoja_036772, glysoja_036804, glysoja_036906, glysoja_036934, glysoja_037339, glysoja_037389, glysoja_037456, glysoja_037478, glysoja_037568, glysoja_037633, glysoja_037671,
glysoja_037711, glysoja_037854, glysoja_037935, glysoja_038029, glysoja_038043, glysoja_038147, glysoja_038270, glysoja_038347, glysoja_038451, glysoja_039027, glysoja_039085, glysoja_039515, glysoja_039788, glysoja_039817, glysoja_039883, glysoja_039913, glysoja_039943, glysoja_039948, glysoja_039971, glysoja_039985, glysoja_040041, glysoja_040052, glysoja_040056, glysoja_040069, glysoja_040161,
glysoja_040509, glysoja_040839, glysoja_040946, glysoja_041094, glysoja_041135, glysoja_041147, glysoja_041196, glysoja_041313, glysoja_041330, glysoja_041426, glysoja_041533, glysoja_041537, glysoja_041559, glysoja_041595, glysoja_041625, glysoja_041740, glysoja_042107, glysoja_042233, glysoja_042255, glysoja_042302, glysoja_042308, glysoja_042398, glysoja_042444, glysoja_042514, glysoja_042558,
glysoja_042780, glysoja_042855, glysoja_042863, glysoja_042929, glysoja_043092, glysoja_043159, glysoja_043454, glysoja_043901, glysoja_043920, glysoja_044058, glysoja_044143, glysoja_044157, glysoja_044241, glysoja_044250, glysoja_044260, glysoja_044272, glysoja_044302, glysoja_044307, glysoja_044465, glysoja_044515, glysoja_044553, glysoja_044582, glysoja_044616, glysoja_044690, glysoja_044733,
glysoja_044760, glysoja_044917, glysoja_044980, glysoja_045052, glysoja_045083, glysoja_045090, glysoja_045099, glysoja_045193, glysoja_045377, glysoja_045380, glysoja_045483, glysoja_045492, glysoja_045519, glysoja_045520, glysoja_045675, glysoja_045721, glysoja_045798, glysoja_045799, glysoja_045957, glysoja_046036, glysoja_046114, glysoja_046159, glysoja_046205, glysoja_046331, glysoja_046385,
glysoja_046390, glysoja_046447, glysoja_046558, glysoja_046564, glysoja_046609, glysoja_046735, glysoja_046762, glysoja_046765, glysoja_046782, glysoja_047192, glysoja_047224, glysoja_047260, glysoja_047329, glysoja_047379, glysoja_047468, glysoja_047542, glysoja_047607, glysoja_047804, glysoja_047881, glysoja_048115, glysoja_048124, glysoja_048169, glysoja_048181, glysoja_048224, glysoja_048374,
glysoja_048393, glysoja_048405, glysoja_048559, glysoja_048679, glysoja_048733, glysoja_048752, glysoja_048772, glysoja_048820, glysoja_048858, glysoja_048908, glysoja_049038, glysoja_049039, glysoja_049069, glysoja_049256, glysoja_049257, glysoja_049261, glysoja_049404, glysoja_049405, glysoja_049417, glysoja_049441, glysoja_049456, glysoja_049534, glysoja_049537, glysoja_049673, glysoja_049719,
glysoja_049813, glysoja_049841, glysoja_049872, glysoja_050003, glysoja_050015, glysoja_050110, glysoja_050198, glysoja_050215, glysoja_050222, glysoja_050305
